Ubiquinone and other terpenoid-quinone biosynthesis - Cyprinodon variegatus (sheepshead minnow)
KEGG pathway cvg00130
Organism: Cyprinodon variegatus (sheepshead minnow) (Eukaryotes > Animals > Fishes > other Teleostei)
Genes are placed on KEGG's reference pathway by orthology. The organism may not use every step.
Class: Metabolism > Metabolism of cofactors and vitamins

Ubiquinone biosynthesis, eukaryotes, 4-hydroxybenzoate + polyprenyl-PP => ubiquinone (module M00128, complete in this genome)
1. 4-Hydroxybenzoate + all-trans-Polyprenyl diphosphate => 4-Hydroxy-3-polyprenylbenzoate. all-trans-Polyprenyl diphosphate + 4-Hydroxybenzoate <=> 4-Hydroxy-3-polyprenylbenzoate + Diphosphate (R05000, EC 2.5.1.39). Catalysed by 4-hydroxybenzoate polyprenyltransferase: coq2 (107085182).
2. 4-Hydroxy-3-polyprenylbenzoate => 3,4-Dihydroxy-5-polyprenylbenzoate. 4-Hydroxy-3-polyprenylbenzoate + 2 Reduced [2Fe-2S] ferredoxin + Oxygen + 2 H+ <=> 3,4-Dihydroxy-5-polyprenylbenzoate + 2 Oxidized [2Fe-2S] ferredoxin + H2O (R08770, EC 1.14.15.45). Catalysed by 4-hydroxy-3-polyprenylbenzoate 5-hydroxylase / 2-methoxy-6-polyprenylphenol 4-hydroxylase: coq6 (107092376).
3. 3,4-Dihydroxy-5-polyprenylbenzoate => 3-Methoxy-4-hydroxy-5-polyprenylbenzoate. 3,4-Dihydroxy-5-polyprenylbenzoate + S-Adenosyl-L-methionine <=> 3-Methoxy-4-hydroxy-5-polyprenylbenzoate + S-Adenosyl-L-homocysteine (R08771, EC 2.1.1.114). Catalysed by polyprenyldihydroxybenzoate methyltransferase / 3-demethylubiquinol 3-O-methyltransferase: coq3 (107104003).
4. 3-Methoxy-4-hydroxy-5-polyprenylbenzoate => 2-Polyprenyl-6-methoxyphenol. 3-Methoxy-4-hydroxy-5-polyprenylbenzoate <=> 2-Polyprenyl-6-methoxyphenol + CO2 (R08772, EC 4.1.1.130). Catalysed by 4-hydroxy-3-methoxy-5-polyprenylbenzoate decarboxylase: coq4 (107096180).
5. 2-Polyprenyl-6-methoxyphenol => 2-Methoxy-6-all-trans-polyprenyl-1,4-benzoquinol. 2-Polyprenyl-6-methoxyphenol + 2 Reduced [2Fe-2S] ferredoxin + Oxygen + 2 H+ <=> 2-Methoxy-6-all-trans-polyprenyl-1,4-benzoquinol + 2 Oxidized [2Fe-2S] ferredoxin + H2O (R13426, EC 1.14.15.46). Catalysed by 4-hydroxy-3-polyprenylbenzoate 5-hydroxylase / 2-methoxy-6-polyprenylphenol 4-hydroxylase: coq6.
6. 2-Methoxy-6-all-trans-polyprenyl-1,4-benzoquinol => 5-Methoxy-2-methyl-3-(all-trans-polyprenyl)benzene-1,4-diol. S-Adenosyl-L-methionine + 2-Methoxy-6-all-trans-polyprenyl-1,4-benzoquinol <=> S-Adenosyl-L-homocysteine + 5-Methoxy-2-methyl-3-(all-trans-polyprenyl)benzene-1,4-diol (R09737, EC 2.1.1.201). Catalysed by 2-methoxy-6-polyprenyl-1,4-benzoquinol methylase: coq5 (107091955).
7. 5-Methoxy-2-methyl-3-(all-trans-polyprenyl)benzene-1,4-diol <=> 2-Polyprenyl-3-methyl-6-methoxy-1,4-benzoquinone. Reaction R13456. No gene is listed for this step.
8. 2-Polyprenyl-3-methyl-6-methoxy-1,4-benzoquinone => 2-Polyprenyl-3-methyl-5-hydroxy-6-methoxy-1,4-benzoquinone. 2-Polyprenyl-3-methyl-6-methoxy-1,4-benzoquinone + NADH + Oxygen <=> 2-Polyprenyl-3-methyl-5-hydroxy-6-methoxy-1,4-benzoquinone + NAD+ + H2O (R13408, EC 1.14.13.253). Catalysed by 3-demethoxyubiquinone 3-hydroxylase (NADH): coq7 (107089089).
9. 2-Polyprenyl-3-methyl-5-hydroxy-6-methoxy-1,4-benzoquinone <=> Ubiquinone. 2-Polyprenyl-3-methyl-5-hydroxy-6-methoxy-1,4-benzoquinone + S-Adenosyl-L-methionine <=> Ubiquinone + S-Adenosyl-L-homocysteine (R08781, EC 2.1.1.64). Catalysed by polyprenyldihydroxybenzoate methyltransferase / 3-demethylubiquinol 3-O-methyltransferase: coq3.

Further reactions
  5-Methoxy-2-methyl-3-(all-trans-polyprenyl)benzene-1,4-diol => 3-Demethylubiquinol. 5-Methoxy-2-methyl-3-(all-trans-polyprenyl)benzene-1,4-diol + Reduced acceptor + Oxygen <=> 3-Demethylubiquinol + Acceptor + H2O (R12067, EC 1.14.99.60). Catalysed by 3-demethoxyubiquinol 3-hydroxylase: coq7.
  Phylloquinol => Vitamin K1 epoxide. Gla protein + Vitamin K1 epoxide + H2O <=> Gla protein precursor + Phylloquinol + CO2 + Oxygen (R05144, EC 4.1.1.90). Catalysed by vitamin K-dependent gamma-carboxylase: ggcx (107092698).
  Vitamin K1 epoxide => Phylloquinone. Phylloquinone + Oxidized dithiothreitol + H2O <=> Vitamin K1 epoxide + Dithiothreitol (R03511, EC 1.17.4.4). Catalysed by vitamin-K-epoxide reductase (warfarin-sensitive): vkorc1l1 (107090350), vkorc1 (107097194).
  Phylloquinone => Phylloquinol. Phylloquinone + NADH + H+ <=> Phylloquinol + NAD+ (R03816, EC 1.6.5.2). Catalysed by NAD(P)H dehydrogenase (quinone): 107086209, 107095918, 107101508.
  Links 2-Polyprenyl-3-methyl-6-methoxy-1,4-benzoquinone and 2-Polyprenyl-3-methyl-5-hydroxy-6-methoxy-1,4-benzoquinone. 2-Polyprenyl-3-methyl-6-methoxy-1,4-benzoquinone + Reduced acceptor + Oxygen <=> 2-Polyprenyl-3-methyl-5-hydroxy-6-methoxy-1,4-benzoquinone + Acceptor + H2O (R08775, EC 1.14.13.-). Catalysed by 3-demethoxyubiquinol 3-hydroxylase: coq7.
  Menaquinol => 2,3-Epoxymenaquinone. 2,3-Epoxymenaquinone + Gla protein + H2O <=> Menaquinol + Gla protein precursor + CO2 + Oxygen (R09991, EC 4.1.1.90). Catalysed by vitamin K-dependent gamma-carboxylase: ggcx.
  2,3-Epoxymenaquinone => Menaquinone. 2,3-Epoxymenaquinone + Dithiothreitol <=> Menaquinone + Oxidized dithiothreitol + H2O (R09992, EC 1.17.4.4). Catalysed by vitamin-K-epoxide reductase (warfarin-sensitive): vkorc1l1, vkorc1.
  Menaquinone => Menaquinol. Menaquinone + H+ + NADH <=> Menaquinol + NAD+ (R02964, EC 1.6.5.2). Catalysed by NAD(P)H dehydrogenase (quinone): 107086209, 107095918, 107101508.
  L-Tyrosine => 3-(4-Hydroxyphenyl)pyruvate. L-Tyrosine + 2-Oxoglutarate <=> 3-(4-Hydroxyphenyl)pyruvate + L-Glutamate (R00734, EC 2.6.1.5). Catalysed by tyrosine aminotransferase: tat (107089575).
  3-(4-Hydroxyphenyl)pyruvate => Homogentisate. 3-(4-Hydroxyphenyl)pyruvate + Oxygen <=> Homogentisate + CO2 (R02521, EC 1.13.11.27). Catalysed by 4-hydroxyphenylpyruvate dioxygenase: hpda (107090343), hpdb (107092762).
  2-Hexaprenyl-3-methyl-5-hydroxy-6-methoxy-1,4-benzoquinone => Ubiquinone. 2-Hexaprenyl-3-methyl-5-hydroxy-6-methoxy-1,4-benzoquinone + S-Adenosyl-L-methionine <=> Ubiquinone-6 + S-Adenosyl-L-homocysteine (R02175, EC 2.1.1.64). Catalysed by polyprenyldihydroxybenzoate methyltransferase / 3-demethylubiquinol 3-O-methyltransferase: coq3.
  S-Adenosyl-L-methionine + 3-Demethylubiquinone-9 <=> S-Adenosyl-L-homocysteine + Ubiquinone-9 (R07235, EC 2.1.1.64). Catalysed by polyprenyldihydroxybenzoate methyltransferase / 3-demethylubiquinol 3-O-methyltransferase: coq3.
  2-Polyprenyl-6-methoxyphenol + Oxygen <=> 2-Polyprenyl-6-methoxy-1,4-benzoquinone + H2O (R08773, EC 1.14.13.-). Catalysed by 4-hydroxy-3-polyprenylbenzoate 5-hydroxylase / 2-methoxy-6-polyprenylphenol 4-hydroxylase: coq6.
  2-Polyprenyl-6-methoxy-1,4-benzoquinone + S-Adenosyl-L-methionine <=> 2-Polyprenyl-3-methyl-6-methoxy-1,4-benzoquinone + S-Adenosyl-L-homocysteine (R08774). Catalysed by 2-methoxy-6-polyprenyl-1,4-benzoquinol methylase: coq5.

Modules complete in this genome
  Ubiquinone biosynthesis, eukaryotes, 4-hydroxybenzoate + polyprenyl-PP => ubiquinone (M00128)
